jasmonic acid biosynthesis in Enterocloster clostridioformis
Subsystem of YL32 (AGStecher/OMM12-Resource), a genome-scale metabolic model of Enterocloster clostridioformis. It holds 24 reactions and 2 genes.

- CoA + 3-Oxoadipyl-CoA -> Acetyl-CoA + Succinyl-CoA in the cytosol. Succinyl-CoA:acetyl-CoA C-acyltransferase (EC 2.3.1.9, 2.3.1.16), encoded by QQQ98115_1.
- Acetyl-CoA + Propionyl-CoA <-> CoA + 2-Methylacetoacetyl-CoA in the cytosol. acetyl-CoA:propanoyl-CoA 2-C-acetyltransferase (EC 2.3.1.9, 2.3.1.16), encoded by QQQ98115_1.
- Acetyl-CoA + Butyryl-CoA <-> CoA + 3-Oxohexanoyl-CoA in the cytosol. butanoyl-CoA:acetyl-CoA C-butanoyltransferase (EC 2.3.1.9, 2.3.1.16), encoded by QQQ98115_1.
- Acetyl-CoA + Octanoyl-CoA <-> CoA + 3-Oxodecanoyl-CoA in the cytosol. Octanoyl-CoA:acetyl-CoA C-acyltransferase (EC 2.3.1.9, 2.3.1.16), encoded by QQQ98115_1.
- Acetyl-CoA + Myristoyl-CoA <-> CoA + 3-Oxopalmitoyl-CoA in the cytosol. myristoyl-CoA:acetylCoA C-myristoyltransferase (EC 2.3.1.9, 2.3.1.16), encoded by QQQ98115_1.
- Acetyl-CoA + Decanoyl-CoA <-> CoA + 3-Oxododecanoyl-CoA in the cytosol. Decanoyl-CoA:acetyl-CoA C-acyltransferase (EC 2.3.1.9, 2.3.1.16), encoded by QQQ98115_1.
- Acetyl-CoA + Hexanoyl-CoA <-> CoA + 3-Oxooctanoyl-CoA in the cytosol. Hexanoyl-CoA:acetyl-CoA C-acyltransferase (EC 2.3.1.9, 2.3.1.16), encoded by QQQ98115_1.
- CoA + Benzoyl acetyl-CoA <-> H+ + Acetyl-CoA + Benzoyl-CoA in the cytosol. rxn03796 (EC 2.3.1.9, 2.3.1.16), encoded by QQQ98115_1.
- Acetyl-CoA + Acyl-CoA <-> CoA + 3-Oxoacyl-CoA in the cytosol. Acyl-CoA:acetyl-CoA C-acyltransferase (EC 2.3.1.9, 2.3.1.16), encoded by QQQ98115_1.
- Acetyl-CoA + Lauroyl-CoA <-> CoA + 3-Oxotetradecanoyl-CoA in the cytosol. Lauroyl-CoA:acetyl-CoA C-acyltransferase (EC 2.3.1.9, 2.3.1.16), encoded by QQQ98115_1.
- Acetyl-CoA + OPC6-CoA <-> CoA + 3-Oxo-OPC8-CoA in the cytosol. rxn07681 (EC 2.3.1.9, 2.3.1.16), encoded by QQQ98115_1.
- Acetyl-CoA + OPC4-CoA <-> CoA + 3-Oxo-OPC6-CoA in the cytosol. rxn07685 (EC 2.3.1.9, 2.3.1.16), encoded by QQQ98115_1.
- Acetyl-CoA + (+)-7-Isojasmonic acid CoA <-> CoA + 3-Oxo-OPC4-CoA in the cytosol. rxn07689 (EC 2.3.1.9, 2.3.1.16), encoded by QQQ98115_1.
- Acetyl-CoA + (4Z,7Z,10Z,13Z,16Z,19Z)-Docosahexaenoyl-CoA <-> CoA + (6Z,9Z,12Z,15Z,18Z,21Z)-3-Oxotetracosahexa-6,9,12,15,18,21-enoyl-CoA in the cytosol. rxn07727 (EC 2.3.1.9, 2.3.1.16), encoded by QQQ98115_1.
- Acetyl-CoA + (4Z,7Z,10Z,13Z,16Z)-Docosapentaenoyl-CoA <-> CoA + (6Z,9Z,12Z,15Z,18Z)-3-Oxotetracosapenta-6,9,12,15,18-enoyl-CoA in the cytosol. rxn07743 (EC 2.3.1.9, 2.3.1.16), encoded by QQQ98115_1.
- CoA + 7-Methyl-3-oxo-6-octenoyl-CoA <-> Acetyl-CoA + 5-Methylhex-4-enoyl-CoA in the cytosol. 7-methyl-3-oxo-6-octenoyl-CoA:acetyl-CoA C-acyltransferase (EC 2.3.1.9, 2.3.1.16), encoded by QQQ98115_1.
- CoA + 5-Methyl-3-oxo-4-hexenoyl-CoA <-> H+ + Acetyl-CoA + Dimethylacryloyl-CoA in the cytosol. 3-methylcrotonyl-CoA:acetyl-CoA C-acyltransferase (EC 2.3.1.9, 2.3.1.16), encoded by QQQ98115_1.
- CoA + 3alpha,7alpha-Dihydroxy-5beta-24-oxocholestanoyl-CoA -> Propionyl-CoA + Chenodeoxyglycocholoyl-CoA in the cytosol. acetyl-CoA C-acyltransferase, putative / 3-ketoacyl-CoA thiolase, putative (EC 2.3.1.9, 2.3.1.16), encoded by QQQ98115_1.
- CoA + 3-Oxostearoyl-CoA -> H+ + Acetyl-CoA + Palmitoyl-CoA in the cytosol. 3-ketoacyl-CoA thiolase (EC 2.3.1.9, 2.3.1.16), encoded by QQQ98115_1.
- O2 + Palmitoyl-CoA -> H2O2 + (2E)-Hexadecenoyl-CoA in the cytosol. acyl-CoA oxidase (hexadecanoyl-CoA), peroxisomal (EC 1.3.3.6), encoded by QQQ98179_1.
- H+ + O2 + strcoa -> H2O2 + (2E)-Octadecenoyl-CoA in the cytosol. acyl-CoA oxidase (octadecanoyl-CoA), peroxisomal (EC 1.3.3.6), encoded by QQQ98179_1.
- O2 + Myristoyl-CoA -> H2O2 + (2E)-Tetradecenoyl-CoA in the cytosol. acyl-CoA oxidase (EC 1.3.3.6), encoded by QQQ98179_1.
- O2 + Lauroyl-CoA -> H2O2 + (2E)-Dodecenoyl-CoA in the cytosol. acyl-CoA oxidase (dodecanoyl-CoA), peroxisomal (EC 1.3.3.6), encoded by QQQ98179_1.
- O2 + Decanoyl-CoA -> H2O2 + (2E)-Decenoyl-CoA in the cytosol. acyl-CoA oxidase (decanoyl-CoA), peroxisomal (EC 1.3.3.6), encoded by QQQ98179_1.

Genes: QQQ98115_1, QQQ98179_1